Pathway: Efferocytosis - Ralstonia wenshanensis
KEGG pathway rwe04148
Organism: Ralstonia wenshanensis (Prokaryotes > Bacteria > Betaproteobacteria > Ralstonia)
Genes are placed on KEGG's reference pathway by orthology. The organism may not use every step.
Only part of this genome's gene assignments is listed here.
Class: Cellular Processes > Transport and catabolism

Genes
* petA (KOL96_21485): ubiquinol-cytochrome c reductase iron-sulfur subunit [K00411; EC 7.1.1.8]
* KOL96_08235: arginase [K01476; EC 3.5.3.1]
